Protein translocation > mitochondrion > inner mitochondrion membrane TIM22 insertion system > component *(Tim9)
Solanum tuberosum, MapMan bin assignment (Mercator4 v7, UniTato)

Identifier: 23.2.4.3
Parent bin: Protein translocation > mitochondrion > inner mitochondrion membrane TIM22 insertion system

Genes assigned to this bin (1):
- Soltu.DM.10G020510
